Glycine biosynthesis in Phocaeicola dorei CL02T12C06

Class: Amino-acid biosynthesis. Proteins placed by automatic annotation (unreviewed entries).

Sub-pathway: glycine from L-serine
Step 1 of 1: glycine hydroxymethyltransferase (EC 2.1.2.1). Genes: glyA (HMPREF1064_03397, I8VW19)
  (6R)-5,10-methylene-5,6,7,8-tetrahydrofolate + glycine + H2O = (6S)-5,6,7,8-tetrahydrofolate + L-serine [RHEA:15481]
